Pathway: ABC transporters - Acidovorax temperans
KEGG pathway atem02010
Organism: Acidovorax temperans (Prokaryotes > Bacteria > Betaproteobacteria > Acidovorax)
The steps and any description are KEGG's general ones. This genome's genes are matched to them by orthology.
Class: Environmental Information Processing > Membrane transport

The ATP-binding cassette (ABC) transporters form one of the largest known protein families, and are widespread in bacteria, archaea, and eukaryotes. They couple ATP hydrolysis to active transport of a wide variety of substrates such as ions, sugars, lipids, sterols, peptides, proteins, and drugs. The structure of a prokaryotic ABC transporter usually consists of three components; typically two integral membrane proteins each having six transmembrane segments, two peripheral proteins that bind and hydrolyze ATP, and a periplasmic (or lipoprotein) substrate-binding protein. Many of the genes for the three components form operons as in fact observed in many bacterial and archaeal genomes. On the other hand, in a typical eukaryotic ABC transporter, the membrane spanning protein and the ATP-binding protein are fused, forming a multi-domain protein with the membrane-spanning domain (MSD) and the nucleotide-binding domain (NBD).

Interactions and regulation (reference wiring, genes placed by orthology):
* Sulfate/Thiosulfate is linked to the complex of PQV96_10940 [cysA] + cysW + cysT + PQV96_10955 [cysP] (relation type not given).
* Orthophosphate is linked to the complex of pstB + pstA + pstC + pstS (relation type not given).
* Tungstate is linked to the complex of PQV96_13065 [tupC] + PQV96_13070 [tupB] + PQV96_13060 [tupA] (relation type not given).
* Nitrate/Nitrite/Cyanate is linked to the complex of PQV96_12675 [nrtC] + ntrB + PQV96_12665 [nrtA] (relation type not given).
* Orthophosphoric monoester is linked to the complex of phnC + phnE + phnD/PQV96_06275 [phnD] (relation type not given).
* Alkanesulfonate is linked to the complex of PQV96_09815 [ssuB] + ssuC + PQV96_05790 [ssuA]/PQV96_09855 [ssuA]/PQV96_09860 [ssuA] (relation type not given).
* L-Glutamate/L-Aspartate is linked to the complex of PQV96_17440 [gltL] + PQV96_17450 [gltJ] + PQV96_17445 [gltK] + PQV96_17455 [gltI] (relation type not given).
* Fe3+ is linked to the complex of PQV96_16185 [afuC] + PQV96_16180 [afuB] + PQV96_07735 [afuA] (relation type not given).
* Molybdate is linked to the complex of modC + modB + modA/PQV96_01095 [modA] (relation type not given).
* Maltose/Maltodextrin is linked to PQV96_16910 [msmX] (relation type not given).
* Betaine/Choline/L-Proline is linked to the complex of proV + proW + proX (relation type not given).
* Galactose oligosaccharide/Cyclomaltodextrin/Maltodextrin is linked to PQV96_16910 [msmX] (relation type not given).
* L-Valine/L-Leucine/L-Isoleucine is linked to the complex of PQV96_07615 [livF] group (PQV96_07615 [livF], PQV96_07790 [livF], PQV96_11885 [livF], PQV96_14545 [livF], PQV96_15540 [livF], PQV96_18230 [livF], PQV96_20165 [livF], PQV96_21455 [livF]) + PQV96_21460 [livG] group (PQV96_21460 [livG], PQV96_07610 [livG], PQV96_07785 [livG], PQV96_11890 [livG], PQV96_14550 [livG], PQV96_15545 [livG], PQV96_18210 [livG], PQV96_20170 [livG]) + PQV96_07605 [livM] group (PQV96_07605 [livM], PQV96_07800 [livM], PQV96_11895 [livM], PQV96_14555 [livM], PQV96_15525 [livM], PQV96_18220 [livM]) + PQV96_07600 [livH] group (PQV96_07600 [livH], PQV96_07795 [livH], PQV96_11900 [livH], PQV96_14560 [livH], PQV96_15530 [livH], PQV96_18215 [livH], PQV96_20175 [livH], PQV96_21465 [livH]) + PQV96_02575 [livK] group (PQV96_02575 [livK], PQV96_02765 [livK], PQV96_07595 [livK], PQV96_07780 [livK], PQV96_09280 [livK], PQV96_10180 [livK], PQV96_11905 [livK], PQV96_12620 [livK], PQV96_12655 [livK], PQV96_15535 [livK], PQV96_18225 [livK], PQV96_19525 [livK], PQV96_20180 [livK], PQV96_21470 [livK]) (relation type not given).
* Melibiose/Raffinose/Isomaltotriose is linked to PQV96_16910 [msmX] (relation type not given).
* Mannitol/D-Sorbitol is linked to PQV96_16910 [msmX] (relation type not given).
* D-Methionine is linked to the complex of PQV96_11160 [metN] + PQV96_11155 [metI] + PQV96_02775 [metQ]/PQV96_11135 [metQ] (relation type not given).
* Urea is linked to the complex of urtE + urtD + urtC + urtB + urtA (relation type not given).
* Sucrose/Maltose/alpha,alpha-Trehalose is linked to PQV96_16910 [msmX] (relation type not given).
* Cellobiose is linked to PQV96_16910 [msmX] (relation type not given).
* alpha-1,5-L-Arabinobiose/alpha-1,5-L-Arabinotriose/alpha-1,5-L-Arabinotetraose is linked to PQV96_16910 [msmX] (relation type not given).
* Chitobiose is linked to PQV96_16910 [msmX] (relation type not given).
* Phospholipid is linked to the complex of PQV96_03890 [mlaF]/PQV96_19335 [mlaF] + mlaE/PQV96_06105 [mlaE]/PQV96_19340 [mlaE] + PQV96_03910 [mlaC] + mlaD/PQV96_06110 [mlaD]/PQV96_19330 [mlaD] + PQV96_03915 [mlaB] (relation type not given).
* D-Glucose/D-Mannose is linked to the complex of PQV96_16910 [msmX] + PQV96_16915 [gtsC] + PQV96_16920 [gtsB] + PQV96_16930 [gtsA] (relation type not given).
* Adenosine/Inosine/Uridine is linked to the complex of PQV96_13745 [bmpA]/PQV96_13760 [bmpA] + PQV96_13765 [nupC] + PQV96_13775 [nupA] + PQV96_13770 [nupB] (relation type not given).
* D-Fructose is linked to the complex of PQV96_03505 [frcA] + PQV96_03500 [frcC] + PQV96_03495 [frcB] (relation type not given).
* sn-Glycerol 3-phosphate is linked to the complex of PQV96_16365 [ugpC] + ugpE + ugpA + ugpB (relation type not given).
* Glycerol is linked to the complex of PQV96_01800 [glpS] + PQV96_01815 [glpQ] + PQV96_01810 [glpP] + PQV96_01825 [glpV] + PQV96_01805 [glpT] (relation type not given).

Genes:
* PQV96_10955: sulfate ABC transporter substrate-binding protein [K02048]
* PQV96_09870: sulfate ABC transporter substrate-binding protein [K23163]
* cysT (PQV96_10950): sulfate ABC transporter permease subunit CysT [K02046]
* cysW (PQV96_10945): sulfate ABC transporter permease subunit CysW [K02047]
* PQV96_10940: sulfate ABC transporter ATP-binding protein [K02045; EC 7.3.2.3]
* PQV96_13060: extracellular solute-binding protein [K05772]
* PQV96_13070: ABC transporter permease [K05773]
* PQV96_13065: phosphate ABC transporter ATP-binding protein [K06857; EC 7.3.2.6]
* PQV96_12665: CmpA/NrtA family ABC transporter substrate-binding protein [K15576]
* ntrB (PQV96_12670): nitrate ABC transporter permease [K15577]
* PQV96_12675: ABC transporter ATP-binding protein [K15578; EC 7.3.2.4]
* PQV96_05790: ABC transporter substrate-binding protein [K15553]
* PQV96_09855: sulfonate ABC transporter substrate-binding protein [K15553]
* PQV96_09860: sulfonate ABC transporter substrate-binding protein [K15553]
* ssuC (PQV96_09845): aliphatic sulfonate ABC transporter permease SsuC [K15554]
* PQV96_09815: ATP-binding cassette domain-containing protein [K15555; EC 7.6.2.14]
* PQV96_01095: substrate-binding domain-containing protein [K02020]
* modA (PQV96_13035): molybdate ABC transporter substrate-binding protein [K02020]
* modB (PQV96_13040): molybdate ABC transporter permease subunit [K02018]
* modC (PQV96_13045): molybdenum ABC transporter ATP-binding protein [K02017; EC 7.3.2.5]
* PQV96_07735: extracellular solute-binding protein [K02012]
* PQV96_16180: iron ABC transporter permease [K02011]
* PQV96_16185: ABC transporter ATP-binding protein [K02010; EC 7.2.2.7]
* proX (PQV96_00770): glycine betaine/L-proline ABC transporter substrate-binding protein ProX [K02002]
* proW (PQV96_00765): glycine betaine/L-proline ABC transporter permease ProW [K02001]
* proV (PQV96_00760): glycine betaine/L-proline ABC transporter ATP-binding protein ProV [K02000; EC 7.6.2.9]
* PQV96_16910: ABC transporter ATP-binding protein [K10112; EC 7.5.2.-]
* PQV96_03910: ABC transporter substrate-binding protein [K07323]
* mlaD (PQV96_03900): outer membrane lipid asymmetry maintenance protein MlaD [K02067]
* PQV96_06110: MlaD family protein [K02067]
* PQV96_19330: MlaD family protein [K02067]
* mlaE (PQV96_03895): lipid asymmetry maintenance ABC transporter permease subunit MlaE [K02066]
* PQV96_06105: ABC transporter permease [K02066]
* PQV96_19340: ABC transporter permease [K02066]
* PQV96_03915: STAS domain-containing protein [K07122]
* PQV96_03890: ABC transporter ATP-binding protein [K02065]
* PQV96_19335: ATP-binding cassette domain-containing protein [K02065]
* PQV96_13745: BMP family ABC transporter substrate-binding protein [K07335]
* PQV96_13760: BMP family ABC transporter substrate-binding protein [K07335]
* PQV96_13770: ABC transporter permease [K23535]
* PQV96_13765: ABC transporter permease [K23536]
* PQV96_13775: ABC transporter ATP-binding protein [K23537]
* PQV96_16930: ABC transporter substrate-binding protein [K17315]
* PQV96_16920: sugar ABC transporter permease [K17316]
* PQV96_16915: carbohydrate ABC transporter permease [K17317]
* PQV96_03495: sugar ABC transporter substrate-binding protein [K10552]
* PQV96_03500: ABC transporter permease [K10553]
* PQV96_03505: ATP-binding cassette domain-containing protein [K10554]
* PQV96_01825: ABC transporter substrate-binding protein [K17321]
* PQV96_01810: sugar ABC transporter permease [K17322]
* PQV96_01815: carbohydrate ABC transporter permease [K17323]
* PQV96_01800: ABC transporter ATP-binding protein [K17324]
* PQV96_01805: ABC transporter ATP-binding protein [K17325]
* ugpB (PQV96_16350): sn-glycerol-3-phosphate ABC transporter substrate-binding protein UgpB [K05813]
* ugpA (PQV96_16355): sn-glycerol-3-phosphate ABC transporter permease UgpA [K05814]
* ugpE (PQV96_16360): sn-glycerol-3-phosphate ABC transporter permease UgpE [K05815]
* PQV96_16365: sn-glycerol-3-phosphate import ATP-binding protein UgpC [K05816; EC 7.6.2.10]
* pstS (PQV96_05685): phosphate ABC transporter substrate-binding protein PstS [K02040]
* pstC (PQV96_05690): phosphate ABC transporter permease subunit PstC [K02037]
* pstA (PQV96_05695): phosphate ABC transporter permease PstA [K02038]
* pstB (PQV96_05700): phosphate ABC transporter ATP-binding protein PstB [K02036; EC 7.3.2.1]
* PQV96_06275: PhnD/SsuA/transferrin family substrate-binding protein [K02044]
* phnD (PQV96_19555): phosphate/phosphite/phosphonate ABC transporter substrate-binding protein [K02044]
* phnE (PQV96_19560): phosphonate ABC transporter, permease protein PhnE [K02042]
* phnC (PQV96_19550): phosphonate ABC transporter ATP-binding protein [K02041; EC 7.3.2.2]
* PQV96_17455: amino acid ABC transporter substrate-binding protein [K10001]
* PQV96_17445: amino acid ABC transporter permease [K10002]
* PQV96_17450: amino acid ABC transporter permease [K10003]
* PQV96_17440: amino acid ABC transporter ATP-binding protein [K10004; EC 7.4.2.1]
* PQV96_02575: ABC transporter substrate-binding protein [K01999]
* PQV96_02765: ABC transporter substrate-binding protein [K01999]
* PQV96_07595: ABC transporter substrate-binding protein [K01999]
* PQV96_07780: substrate-binding domain-containing protein [K01999]
* PQV96_09280: branched-chain amino acid ABC transporter substrate-binding protein [K01999]
* PQV96_10180: branched-chain amino acid ABC transporter substrate-binding protein [K01999]
* PQV96_11905: branched-chain amino acid ABC transporter substrate-binding protein [K01999]
* PQV96_12620: branched-chain amino acid ABC transporter substrate-binding protein [K01999]
* PQV96_12655: branched-chain amino acid ABC transporter substrate-binding protein [K01999]
* PQV96_15535: ABC transporter substrate-binding protein [K01999]
* PQV96_18225: ABC transporter substrate-binding protein [K01999]
* PQV96_19525: branched-chain amino acid ABC transporter substrate-binding protein [K01999]
* PQV96_20180: ABC transporter substrate-binding protein [K01999]
* PQV96_21470: ABC transporter substrate-binding protein [K01999]
* PQV96_07600: branched-chain amino acid ABC transporter permease [K01997]
* PQV96_07795: branched-chain amino acid ABC transporter permease [K01997]
* PQV96_11900: branched-chain amino acid ABC transporter permease [K01997]
* PQV96_14560: branched-chain amino acid ABC transporter permease [K01997]
* PQV96_15530: branched-chain amino acid ABC transporter permease [K01997]
* PQV96_18215: branched-chain amino acid ABC transporter permease [K01997]
* PQV96_20175: ABC transporter permease [K01997]
* PQV96_21465: branched-chain amino acid ABC transporter permease [K01997]
* PQV96_07605: branched-chain amino acid ABC transporter permease [K01998]
* PQV96_07800: branched-chain amino acid ABC transporter permease [K01998]
* PQV96_11895: branched-chain amino acid ABC transporter permease [K01998]
* PQV96_14555: ABC transporter ATP-binding protein [K01998]
* PQV96_15525: branched-chain amino acid ABC transporter permease [K01998]
* PQV96_18220: branched-chain amino acid ABC transporter permease [K01998]
* PQV96_21460: branched-chain amino acid ABC transporter ATP-binding protein/permease [K01995]
* PQV96_07610: ABC transporter ATP-binding protein [K01995]
* PQV96_07785: ABC transporter ATP-binding protein [K01995]
* PQV96_11890: ABC transporter ATP-binding protein [K01995]
* PQV96_14550: ABC transporter ATP-binding protein [K01995]
* PQV96_15545: ABC transporter ATP-binding protein [K01995]
* PQV96_18210: ABC transporter ATP-binding protein [K01995]
* PQV96_20170: ABC transporter ATP-binding protein [K01995]
* PQV96_07615: ABC transporter ATP-binding protein [K01996]
* PQV96_07790: ABC transporter ATP-binding protein [K01996]
* PQV96_11885: ABC transporter ATP-binding protein [K01996]
* PQV96_14545: ABC transporter ATP-binding protein [K01996]
* PQV96_15540: ABC transporter ATP-binding protein [K01996]
* PQV96_18230: ABC transporter ATP-binding protein [K01996]
* PQV96_20165: ABC transporter ATP-binding protein [K01996]
* PQV96_21455: ABC transporter ATP-binding protein [K01996]
* PQV96_02775: MetQ/NlpA family ABC transporter substrate-binding protein [K02073]
* PQV96_11135: MetQ/NlpA family ABC transporter substrate-binding protein [K02073]
* PQV96_11155: ABC transporter permease [K02072]
* PQV96_11160: methionine ABC transporter ATP-binding protein [K02071]
* urtA (PQV96_03730): urea ABC transporter substrate-binding protein [K11959]
* urtB (PQV96_03725): urea ABC transporter permease subunit UrtB [K11960]
* urtC (PQV96_03720): urea ABC transporter permease subunit UrtC [K11961]
* urtD (PQV96_03715): urea ABC transporter ATP-binding protein UrtD [K11962]
* urtE (PQV96_03710): urea ABC transporter ATP-binding subunit UrtE [K11963]
* PQV96_06240: extracellular solute-binding protein [K13893]
